Organism: Oryza brachyantha

Inferred computationally, by protein orthology, from the curated rice pathway; names of forms and residue numbers follow that pathway's proteins.

Steps in order:

Reaction 1: GTP cyclohydrolase II
Inputs: 3 H2O + GTP
Outputs: 2,5-diamino-6-(ribosylamino)-4-(3H)-pyrimidinone 5'-phosphate + PPi + HCOOH
Location: cytosol
Catalysed by: GTP cyclohydrolase II, GTP cyclohydrolase II activity (EC 3.5.4.25)
Where:
  2,5-diamino-6-(ribosylamino)-4-(3H)-pyrimidinone 5'-phosphate = 2,5-diamino-4-hydroxy-6-(5-phosphoribosylamino)pyrimidine
  HCOOH = formate
  GTP cyclohydrolase II = any of LOC102702163, LOC102713632
Next: step 2

Reaction 2: diaminohydroxyphosphoribosylaminopyrimidine deaminase
Inputs: 2,5-diamino-6-(ribosylamino)-4-(3H)-pyrimidinone 5'-phosphate + H2O
Outputs: 5-amino-6-(5'-phosphoribosylamino)uracil + NH3
Location: cytosol
Catalysed by: OB03G11340, diaminohydroxyphosphoribosylaminopyrimidine deaminase activity (EC 3.5.4.26)
Where:
  5-amino-6-(5'-phosphoribosylamino)uracil = 5-amino-6-(5-phospho-beta-D-ribosylamino)uracil
Next: step 3

Reaction 3: 5-amino-6-(5-phosphoribosylamino)uracil reductase
Inputs: 5-amino-6-(5'-phosphoribosylamino)uracil + NADPH + H+
Outputs: 5-amino-6-(5'-phosphoribitylamino)uracil + NADP+
Location: cytosol
Catalysed by: OB03G11340, 5-amino-6-(5-phosphoribosylamino)uracil reductase activity (EC 1.1.1.193)
Where:
  5-amino-6-(5'-phosphoribitylamino)uracil = 5-amino-6-(5-phospho-D-ribitylamino)uracil

Reaction 4: riboflavin synthase
Inputs: 6,7-dimethyl-8-(1-D-ribityl)lumazine
Outputs: 5-amino-6-ribitylamino-2,4(1H,3H)-pyrimidinedione + RIB
Location: cytosol
Catalysed by: LOC102717517, riboflavin synthase activity (EC 2.5.1.9)
Where:
  5-amino-6-ribitylamino-2,4(1H,3H)-pyrimidinedione = 5-amino-6-(D-ribitylamino)uracil
  RIB = riboflavin(1-)
Next: step 5

Reaction 5: riboflavin kinase
Inputs: RIB + ATP
Outputs: FMN + ADP
Location: cytosol
Catalysed by: riboflavin kinase, riboflavin kinase activity (EC 2.7.1.26)
Where:
  riboflavin kinase = any of Homologues of haloacid dehalogenase-like hydrolase domain-containing protein 1A (LOC_OS10G32730.1), OB03G44570
  Homologues of haloacid dehalogenase-like hydrolase domain-containing protein 1A (LOC_OS10G32730.1) = any of LOC102715494, OB02G19840
Next: step 6

Reaction 6: FAD synthetase
Inputs: FMN + ATP
Outputs: FAD + PPi
Location: cytosol
Catalysed by: OB03G44570, FMN adenylyltransferase activity (EC 2.7.7.2)

Members (7): LOC102702163, LOC102713632, LOC102715494, LOC102717517, OB02G19840, OB03G11340, OB03G44570

Name of the pathway: Flavin biosynthesis
Plant Reactome R-OBR-1119379; GO: FAD biosynthetic process (GO:0006747)

Part of: Cofactor biosyntheses